Organism: Coffea canephora
Source: MapMan bin assignment (PLAZA 5.0)

Component (1):
Cc07_g00560

Component TML (1):
Cc06_g13260

Component LOLITA (1):
Cc04_g04240

Component TWD40 (2):
Cc07_g05840, Cc02_g36830

Component TASH3 (1):
Cc06_g23760

Component CAP1/ECA4 (2):
Cc06_g08190, Cc08_g00580

Component EH (2):
Cc07_g11940, Cc10_g00500

MapMan bin: Vesicle trafficking > post-Golgi trafficking > clathrin coated vesicle (CCV) machinery > TPLATE cargo co-adaptor complex
Identifier: 22.3.1.7
Parent bin: Vesicle trafficking > post-Golgi trafficking > clathrin coated vesicle (CCV) machinery
Child terms with annotated genes: Vesicle trafficking > post-Golgi trafficking > clathrin coated vesicle (CCV) machinery > TPLATE cargo co-adaptor complex > component TPLATE (1); Vesicle trafficking > post-Golgi trafficking > clathrin coated vesicle (CCV) machinery > TPLATE cargo co-adaptor complex > component TML (1); Vesicle trafficking > post-Golgi trafficking > clathrin coated vesicle (CCV) machinery > TPLATE cargo co-adaptor complex > component LOLITA (1); Vesicle trafficking > post-Golgi trafficking > clathrin coated vesicle (CCV) machinery > TPLATE cargo co-adaptor complex > component TWD40 (2); Vesicle trafficking > post-Golgi trafficking > clathrin coated vesicle (CCV) machinery > TPLATE cargo co-adaptor complex > component TASH3 (1); Vesicle trafficking > post-Golgi trafficking > clathrin coated vesicle (CCV) machinery > TPLATE cargo co-adaptor complex > component CAP1/ECA4 (2); Vesicle trafficking > post-Golgi trafficking > clathrin coated vesicle (CCV) machinery > TPLATE cargo co-adaptor complex > component EH (2)
